Organism: Thermodesulfomicrobium WS, genome GCF_027925145.1 (Thermodesulfobacteriota); 6 of 6 orthologous groups of one pathway present.

- RnfA, Na+-translocating ferredoxin:NAD+ oxidoreductase RNF, RnfA subunit (COG4657; EC 7.2.1.2): QMF81_RS05465 (WP_281752785.1, 191 aa)
  2 reduced [2Fe-2S]-[ferredoxin] + Na(+)(in) + NAD(+) + H(+) = 2 oxidized [2Fe-2S]-[ferredoxin] + Na(+)(out) + NADH
- RnfB, Na+-translocating ferredoxin:NAD+ oxidoreductase RNF, RnfB subunit (COG2878; EC 7.2.1.2): QMF81_RS05460 (WP_281752784.1, 293 aa)
  2 reduced [2Fe-2S]-[ferredoxin] + Na(+)(in) + NAD(+) + H(+) = 2 oxidized [2Fe-2S]-[ferredoxin] + Na(+)(out) + NADH
- RnfC, Na+-translocating ferredoxin:NAD+ oxidoreductase  RNF, RnfC subunit (COG4656; EC 7.2.1.2): QMF81_RS05485 (WP_281752793.1, 396 aa)
  2 reduced [2Fe-2S]-[ferredoxin] + Na(+)(in) + NAD(+) + H(+) = 2 oxidized [2Fe-2S]-[ferredoxin] + Na(+)(out) + NADH
- RnfD, Na+-translocating ferredoxin:NAD+ oxidoreductase  RNF, RnfD subunit (COG4658; EC 7.2.1.2): QMF81_RS05480 (WP_281752791.1, 317 aa)
  2 reduced [2Fe-2S]-[ferredoxin] + Na(+)(in) + NAD(+) + H(+) = 2 oxidized [2Fe-2S]-[ferredoxin] + Na(+)(out) + NADH
- RnfE, Na+-translocating ferredoxin:NAD+ oxidoreductase  RNF, RnfE subunit (COG4660; EC 7.2.1.2): QMF81_RS05470 (WP_281752787.1, 238 aa)
  2 reduced [2Fe-2S]-[ferredoxin] + Na(+)(in) + NAD(+) + H(+) = 2 oxidized [2Fe-2S]-[ferredoxin] + Na(+)(out) + NADH
- RnfG, Na+-translocating ferredoxin:NAD+ oxidoreductase RNF, RnfG subunit (COG4659; EC 7.2.1.2): QMF81_RS05475 (WP_281752789.1, 195 aa)
  2 reduced [2Fe-2S]-[ferredoxin] + Na(+)(in) + NAD(+) + H(+) = 2 oxidized [2Fe-2S]-[ferredoxin] + Na(+)(out) + NADH

Pathway or system: Na+-translocating Fd:NADH oxidoreductase.
